A KEGG organism pathway
Organism: Pantoea vagans C9-1 (Prokaryotes > Bacteria > Enterobacteria > Pantoea)
Genes are placed on KEGG's reference pathway by orthology. The organism may not use every step.

## Reactions
* Palmitoyl-CoA => Hexadecanoic acid. Palmitoyl-CoA + H2O <=> CoA + Hexadecanoic acid (R01274, EC 3.1.2.2, 3.1.2.20, 3.1.2.-). Catalysed by acyl-CoA thioesterase I: tesA (Pvag_0431); acyl-CoA thioesterase II: tesB (Pvag_0393); acyl-CoA thioesterase: yciA (Pvag_1515).

This pathway is Biosynthesis of unsaturated fatty acids - Pantoea vagans C9-1.
KEGG pathway pva01040
Class: Metabolism > Lipid metabolism
